Pentose phosphate pathway in Equus asinus

Class: Carbohydrate degradation. Proteins placed by automatic annotation (unreviewed entries).

Sub-pathway: D-ribose 5-phosphate from D-ribulose 5-phosphate (non-oxidative stage)
Step 1 of 1: ribose-5-phosphate isomerase (EC 5.3.1.6). Genes: RPIA (A0A8C4KYA7)
  aldehydo-D-ribose 5-phosphate = D-ribulose 5-phosphate [RHEA:14657]

Sub-pathway: D-glyceraldehyde 3-phosphate and beta-D-fructose 6-phosphate from D-ribose 5-phosphate and D-xylulose 5-phosphate (non-oxidative stage)
Step 2 of 3: transaldolase (EC 2.2.1.2). Genes: TALDO1 (A0A8C4LE20)
  D-sedoheptulose 7-phosphate + D-glyceraldehyde 3-phosphate = D-erythrose 4-phosphate + beta-D-fructose 6-phosphate [RHEA:17053]

Sub-pathway: D-ribulose 5-phosphate from D-glucose 6-phosphate (oxidative stage)
Step 1 of 3: glucose-6-phosphate dehydrogenase (NADP(+)) (EC 1.1.1.49); glucose-6-phosphate dehydrogenase [NAD(P)(+)] (EC 1.1.1.363). Genes: G6PD (A0A8C4MKP3)
  D-glucose 6-phosphate + NADP(+) = 6-phospho-D-glucono-1,5-lactone + NADPH + H(+) [RHEA:15841]
Step 2 of 3: 6-phosphogluconolactonase (EC 3.1.1.31). Genes: PGLS (A0A8C4PGK0)
  6-phospho-D-glucono-1,5-lactone + H2O = 6-phospho-D-gluconate + H(+) [RHEA:12556]
Step 2 of 3: 6-phosphogluconolactonase (EC 3.1.1.31); glucose-6-phosphate dehydrogenase (NADP(+)) (EC 1.1.1.49); glucose-6-phosphate dehydrogenase [NAD(P)(+)] (EC 1.1.1.363); glucose 1-dehydrogenase [NAD(P)(+)] (EC 1.1.1.47). Genes: H6PD (A0A8C4MS48)
  6-phospho-D-glucono-1,5-lactone + H2O = 6-phospho-D-gluconate + H(+) [RHEA:12556]
  D-glucose 6-phosphate + NADP(+) = 6-phospho-D-glucono-1,5-lactone + NADPH + H(+) [RHEA:15841]
  D-glucose 6-phosphate + NAD(+) = 6-phospho-D-glucono-1,5-lactone + NADH + H(+) [RHEA:38215]
  D-glucose + NADP(+) = D-glucono-1,5-lactone + NADPH + H(+) [RHEA:14405]
  2-deoxy-D-glucose 6-phosphate + NADP(+) = 2-deoxy-6-phospho-D-glucono-1,5-lactone + NADPH + H(+) [RHEA:62068]
  D-galactose 6-phosphate + NAD(+) = 6-phospho-D-galactono-1,5-lactone + NADH + H(+) [RHEA:62076]
  2-deoxy-D-glucose 6-phosphate + NAD(+) = 2-deoxy-6-phospho-D-glucono-1,5-lactone + NADH + H(+) [RHEA:62064]
  D-galactose 6-phosphate + NADP(+) = 6-phospho-D-galactono-1,5-lactone + NADPH + H(+) [RHEA:62072]
  D-glucose + NAD(+) = D-glucono-1,5-lactone + NADH + H(+) [RHEA:14293]
  D-glucose 6-sulfate + NADP(+) = 6-sulfo-D-glucono-1,5-lactone + NADPH + H(+) [RHEA:62080]
  D-glucosamine 6-phosphate + NADP(+) = 2-amino-2-deoxy-6-phospho-D-glucono-1,5-lactone + NADPH + 2 H(+) [RHEA:62088]
Step 2 of 3: 6-phosphogluconolactonase (EC 3.1.1.31); glucose-6-phosphate dehydrogenase (NADP(+)) (EC 1.1.1.49); glucose-6-phosphate dehydrogenase [NAD(P)(+)] (EC 1.1.1.363); glucose 1-dehydrogenase [NAD(P)(+)] (EC 1.1.1.47). Genes: H6PD (A0A8C4MU88)
  6-phospho-D-glucono-1,5-lactone + H2O = 6-phospho-D-gluconate + H(+) [RHEA:12556]
  D-glucose 6-phosphate + NADP(+) = 6-phospho-D-glucono-1,5-lactone + NADPH + H(+) [RHEA:15841]
  D-glucose 6-phosphate + NAD(+) = 6-phospho-D-glucono-1,5-lactone + NADH + H(+) [RHEA:38215]
  2-deoxy-D-glucose 6-phosphate + NAD(+) = 2-deoxy-6-phospho-D-glucono-1,5-lactone + NADH + H(+) [RHEA:62064]
  D-galactose 6-phosphate + NAD(+) = 6-phospho-D-galactono-1,5-lactone + NADH + H(+) [RHEA:62076]
  2-deoxy-D-glucose 6-phosphate + NADP(+) = 2-deoxy-6-phospho-D-glucono-1,5-lactone + NADPH + H(+) [RHEA:62068]
  D-glucose + NADP(+) = D-glucono-1,5-lactone + NADPH + H(+) [RHEA:14405]
  D-glucose + NAD(+) = D-glucono-1,5-lactone + NADH + H(+) [RHEA:14293]
  D-galactose 6-phosphate + NADP(+) = 6-phospho-D-galactono-1,5-lactone + NADPH + H(+) [RHEA:62072]
  D-glucose 6-sulfate + NADP(+) = 6-sulfo-D-glucono-1,5-lactone + NADPH + H(+) [RHEA:62080]
  D-glucosamine 6-phosphate + NADP(+) = 2-amino-2-deoxy-6-phospho-D-glucono-1,5-lactone + NADPH + 2 H(+) [RHEA:62088]
Step 3 of 3: phosphogluconate dehydrogenase (NADP(+)-dependent, decarboxylating) (EC 1.1.1.44). Genes: PGD (A0A8C4MS65)
  6-phospho-D-gluconate + NADP(+) = D-ribulose 5-phosphate + CO2 + NADPH [RHEA:10116]
